Organism: Pisum sativum
Source: MapMan bin assignment (PLAZA 5.0)

Genes assigned to this bin (5):
Psat0s498g0160, Psat2g001120, Psat5g291840, Psat6g197400, Psat7g208800

MapMan bin: External stimuli response > symbiont > symbiosis signalling pathway > transcription factor (NIN)
Identifier: 26.10.1.8
Parent bin: External stimuli response > symbiont > symbiosis signalling pathway
